Clusters of the STRING functional association network
Organism: Bombyx mori

Glycogen synthesis, and Phosphoglucomutase/phosphomannomutase, alpha/beta/alpha domain II: H9IZB1_BOMMO, H9JD28_BOMMO, H9JD54_BOMMO, H9JGS8_BOMMO, Glyp, H9JLP3_BOMMO, H9JMY5_BOMMO, H9JPA6_BOMMO
Galactose catabolic process: H9IVV2_BOMMO, H9IWI1_BOMMO, H9IX82_BOMMO, H9J828_BOMMO, H9JI83_BOMMO
Synthesis of UDP-N-acetyl-glucosamine: H9IVA5_BOMMO, H9J6L9_BOMMO, H9JDC0_BOMMO, H9JIW6_BOMMO, H9JMU3_BOMMO, H9JMU4_BOMMO
Alpha-amylase domain, and Pyrimidine salvage: BmSuc2, H9IV89_BOMMO, H9IWD8_BOMMO, H9IX93_BOMMO, H9J0L5_BOMMO, H9J0L8_BOMMO, H9J0L9_BOMMO, H9J1Q2_BOMMO, H9J6U7_BOMMO, Amy, BmSuh, H9J975_BOMMO, H9JL36_BOMMO, H9JL37_BOMMO, H9JRB7_BOMMO, H9JXC5_BOMMO
Alpha-amylase domain, and Galactose mutarotase-like: H9IWD8_BOMMO, H9IX93_BOMMO, H9J0L8_BOMMO, H9J6U7_BOMMO, BmSuh, H9JRB7_BOMMO
Pyrimidine salvage, and Alpha amylase, catalytic domain: H9IV89_BOMMO, H9J0L5_BOMMO, H9J975_BOMMO, H9JL36_BOMMO, H9JL37_BOMMO
L-threonine 3-dehydrogenase activity, and Response of Mtb to phagocytosis: H9ITT8_BOMMO, H9IXG1_BOMMO, H9J9G7_BOMMO, H9JL84_BOMMO, H9JMW3_BOMMO, H9JSH8_BOMMO, H9JU68_BOMMO, H9JU69_BOMMO
Amino acid permease, and Maltose metabolic process: D8KY55_BOMMO, H9IV14_BOMMO, H9J0F1_BOMMO, H9J0Z1_BOMMO, H9J2W9_BOMMO, H9J5E8_BOMMO, H9J6C6_BOMMO, H9J781_BOMMO, H9JLJ7_BOMMO, H9JLR4_BOMMO, H9JMP8_BOMMO, H9JXH2_BOMMO, H9JXH4_BOMMO, H9JXJ9_BOMMO, H9JXK0_BOMMO
Amino acid permease, and Maltose metabolic process: H9IV14_BOMMO, H9J0Z1_BOMMO, H9J2W9_BOMMO, H9J5E8_BOMMO, H9J6C6_BOMMO, H9JLJ7_BOMMO, H9JMP8_BOMMO, H9JXH2_BOMMO, H9JXH4_BOMMO, H9JXK0_BOMMO
Amino acid permease, and Maltose metabolic process: H9IV14_BOMMO, H9J0Z1_BOMMO, H9J2W9_BOMMO, H9J5E8_BOMMO, H9J6C6_BOMMO
Eukaryotic translation initiation factor 3 complex: H9IUH3_BOMMO, H9J2D2_BOMMO, H9JEE2_BOMMO, H9JRG6_BOMMO, EIF3k
Fatty acid beta-oxidation, and Branched-chain amino acid catabolism: HMG-S_Bm, ivd, H9IT19_BOMMO, H9ITZ1_BOMMO, H9IVX1_BOMMO, H9IWB0_BOMMO, H9IYP2_BOMMO, H9IZ88_BOMMO, H9IZ89_BOMMO, H9IZ90_BOMMO, H9IZ91_BOMMO, H9IZ92_BOMMO, H9IZ93_BOMMO, Hmgc, H9IZI9_BOMMO, H9IZN1_BOMMO, H9J0D1_BOMMO, H9J3Q3_BOMMO, H9J4P9_BOMMO, H9J5E7_BOMMO, H9J6W9_BOMMO, H9J7F2_BOMMO, H9J7N6_BOMMO, H9J814_BOMMO, H9J963_BOMMO, H9J9W6_BOMMO, H9JAW1_BOMMO, H9JBT2_BOMMO, Hibadh, H9JCW3_BOMMO, H9JCW4_BOMMO, H9JD11_BOMMO, 3HCD, H9JDA0_BOMMO, H9JGH4_BOMMO, H9JH76_BOMMO, H9JIH3_BOMMO, H9JIR9_BOMMO, H9JJ97_BOMMO, H9JKL8_BOMMO, H9JKL9_BOMMO, H9JM07_BOMMO, Aact, H9JNW8_BOMMO, H9JNW9_BOMMO, Acade, H9JQ33_BOMMO, H9JQ34_BOMMO, At1, H9JSZ8_BOMMO, H9JSZ9_BOMMO, H9JUC7_BOMMO, H9JXB6_BOMMO, H9JXF1_BOMMO, H9JXF2_BOMMO, H9JYH2_BOMMO, Q2F6A1_BOMMO
Fatty acid beta-oxidation, and Ketone body metabolism: HMG-S_Bm, ivd, H9IT19_BOMMO, H9IZ88_BOMMO, H9IZ89_BOMMO, H9IZ90_BOMMO, H9IZ91_BOMMO, H9IZ92_BOMMO, H9IZ93_BOMMO, Hmgc, H9IZN1_BOMMO, H9J0D1_BOMMO, H9J3Q3_BOMMO, H9J4P9_BOMMO, H9J5E7_BOMMO, H9J6W9_BOMMO, H9J7N6_BOMMO, H9J814_BOMMO, H9J963_BOMMO, H9JAW1_BOMMO, H9JBT2_BOMMO, H9JCW3_BOMMO, H9JCW4_BOMMO, H9JD11_BOMMO, 3HCD, H9JDA0_BOMMO, H9JGH4_BOMMO, H9JH76_BOMMO, H9JIR9_BOMMO, H9JJ97_BOMMO, H9JKL8_BOMMO, H9JKL9_BOMMO, H9JM07_BOMMO, Aact, H9JNW8_BOMMO, H9JNW9_BOMMO, Acade, H9JQ33_BOMMO, H9JQ34_BOMMO, At1, H9JSZ8_BOMMO, H9JSZ9_BOMMO, H9JUC7_BOMMO, H9JXB6_BOMMO, Q2F6A1_BOMMO
Fatty acid beta-oxidation, and Ketone body metabolism: HMG-S_Bm, ivd, H9IT19_BOMMO, H9IZ88_BOMMO, H9IZ89_BOMMO, H9IZ90_BOMMO, H9IZ91_BOMMO, H9IZ92_BOMMO, H9IZ93_BOMMO, Hmgc, H9IZN1_BOMMO, H9J0D1_BOMMO, H9J3Q3_BOMMO, H9J4P9_BOMMO, H9J6W9_BOMMO, H9J7N6_BOMMO, H9J814_BOMMO, H9JAW1_BOMMO, H9JBT2_BOMMO, H9JCW3_BOMMO, H9JCW4_BOMMO, H9JD11_BOMMO, 3HCD, H9JDA0_BOMMO, H9JGH4_BOMMO, H9JH76_BOMMO, H9JKL8_BOMMO, H9JKL9_BOMMO, H9JM07_BOMMO, Aact, H9JNW8_BOMMO, H9JNW9_BOMMO, Acade, H9JQ33_BOMMO, H9JQ34_BOMMO, At1, H9JSZ8_BOMMO, H9JSZ9_BOMMO, H9JUC7_BOMMO, H9JXB6_BOMMO
Fatty acid beta-oxidation, and Ketone body metabolism: HMG-S_Bm, H9IT19_BOMMO, H9IZ88_BOMMO, H9IZ89_BOMMO, H9IZ90_BOMMO, H9IZ91_BOMMO, H9IZ92_BOMMO, H9IZ93_BOMMO, H9IZN1_BOMMO, H9J0D1_BOMMO, H9J814_BOMMO, H9JAW1_BOMMO, H9JCW3_BOMMO, H9JCW4_BOMMO, H9JD11_BOMMO, 3HCD, H9JGH4_BOMMO, H9JH76_BOMMO, H9JKL8_BOMMO, H9JKL9_BOMMO, H9JM07_BOMMO, Aact, Acade, H9JQ33_BOMMO, At1, H9JSZ8_BOMMO, H9JSZ9_BOMMO, H9JUC7_BOMMO, H9JXB6_BOMMO
Fatty acid degradation, and Ketone body metabolism: HMG-S_Bm, H9IT19_BOMMO, H9IZ88_BOMMO, H9IZ89_BOMMO, H9IZ90_BOMMO, H9IZ91_BOMMO, H9IZN1_BOMMO, H9J0D1_BOMMO, H9JCW4_BOMMO, 3HCD, H9JGH4_BOMMO, H9JH76_BOMMO, H9JKL8_BOMMO, H9JKL9_BOMMO, H9JM07_BOMMO, Aact, Acade, H9JQ33_BOMMO, At1, H9JSZ8_BOMMO, H9JSZ9_BOMMO, H9JUC7_BOMMO, H9JXB6_BOMMO
Mixed, incl. Acyl-coenzyme A oxidase N-terminal, and Butyrate metabolic process: H9IZ88_BOMMO, H9IZ89_BOMMO, H9IZ90_BOMMO, H9IZ91_BOMMO, H9IZN1_BOMMO, H9J0D1_BOMMO, H9JH76_BOMMO, H9JM07_BOMMO, Acade, H9JSZ8_BOMMO, H9JUC7_BOMMO, H9JXB6_BOMMO
Beta oxidation of myristoyl-CoA to lauroyl-CoA, and Acyl-coenzyme A oxidase N-terminal: H9IZ91_BOMMO, H9IZN1_BOMMO, H9J0D1_BOMMO, H9JH76_BOMMO, H9JUC7_BOMMO, H9JXB6_BOMMO
Synthesis and degradation of ketone bodies, and acetyl-CoA C-acyltransferase activity: HMG-S_Bm, H9IT19_BOMMO, 3HCD, Aact, At1
Mixed, incl. CoA carboxylase activity, and Leucine catabolic process: ivd, Hmgc, H9J3Q3_BOMMO, H9J4P9_BOMMO, H9J6W9_BOMMO, H9J7N6_BOMMO, H9JBT2_BOMMO, H9JDA0_BOMMO, H9JNW8_BOMMO, H9JNW9_BOMMO, H9JQ34_BOMMO
Leucine catabolic process, and D-ala D-ala ligase C-terminus: ivd, Hmgc, H9J3Q3_BOMMO, H9J7N6_BOMMO, H9JDA0_BOMMO
Formation of cytoplasmic translation initiation complex: H9J7V0_BOMMO, H9JC69_BOMMO, H9JFC9_BOMMO, H9JMB8_BOMMO, I1E4Y7_BOMMO, eIF3-S8
Acetate metabolic process, and Iron-containing alcohol dehydrogenase: H9ITZ1_BOMMO, H9IVX1_BOMMO, H9IZI9_BOMMO, H9JXF1_BOMMO, H9JXF2_BOMMO, H9JYH2_BOMMO
Class I peroxisomal membrane protein import, and Protein targeting to peroxisome: H9IXE6_BOMMO, H9IXP6_BOMMO, H9J0W9_BOMMO, H9J2N8_BOMMO, H9J2N9_BOMMO, H9J2P8_BOMMO, H9J3U3_BOMMO, H9J4E2_BOMMO, H9J4R2_BOMMO, H9J526_BOMMO, RpS25, H9J9Y9_BOMMO, H9JAB5_BOMMO, H9JAR3_BOMMO, H9JAT6_BOMMO, H9JAZ4_BOMMO, H9JC73_BOMMO, inx-3, H9JF92_BOMMO, H9JHQ0_BOMMO, H9JHV1_BOMMO, Scpx, H9JJN3_BOMMO, H9JL24_BOMMO, H9JMF0_BOMMO, H9JMV5_BOMMO, H9JMV6_BOMMO, H9JNP0_BOMMO, H9JQ76_BOMMO, GDAP1, H9JQJ3_BOMMO, H9JQJ4_BOMMO, H9JQM2_BOMMO, H9JT26_BOMMO, H9JT98_BOMMO, H9JTE2_BOMMO, H9JVA5_BOMMO, H9JVP7_BOMMO, H9JVP8_BOMMO, H9JX64_BOMMO, H9JYB7_BOMMO
Class I peroxisomal membrane protein import, and Beta-oxidation of pristanoyl-CoA: H9IXE6_BOMMO, H9IXP6_BOMMO, H9J0W9_BOMMO, H9J2P8_BOMMO, H9J3U3_BOMMO, H9J4E2_BOMMO, H9J4R2_BOMMO, H9J526_BOMMO, H9J9Y9_BOMMO, H9JAR3_BOMMO, H9JAT6_BOMMO, H9JAZ4_BOMMO, H9JC73_BOMMO, inx-3, H9JF92_BOMMO, H9JHQ0_BOMMO, H9JHV1_BOMMO, Scpx, H9JJN3_BOMMO, H9JL24_BOMMO, H9JMV5_BOMMO, H9JMV6_BOMMO, H9JNP0_BOMMO, H9JQ76_BOMMO, GDAP1, H9JQJ3_BOMMO, H9JQJ4_BOMMO, H9JQM2_BOMMO, H9JT26_BOMMO, H9JT98_BOMMO, H9JTE2_BOMMO, H9JVA5_BOMMO, H9JVP7_BOMMO, H9JVP8_BOMMO, H9JX64_BOMMO, H9JYB7_BOMMO
Protein import into peroxisome matrix, and Beta-oxidation of pristanoyl-CoA: H9IXE6_BOMMO, H9J0W9_BOMMO, H9J3U3_BOMMO, H9J4E2_BOMMO, H9J4R2_BOMMO, H9J9Y9_BOMMO, H9JAR3_BOMMO, H9JAZ4_BOMMO, H9JC73_BOMMO, inx-3, H9JF92_BOMMO, H9JHQ0_BOMMO, Scpx, H9JMV5_BOMMO, H9JMV6_BOMMO, H9JQ76_BOMMO, H9JT98_BOMMO, H9JTE2_BOMMO, H9JVA5_BOMMO, H9JX64_BOMMO
Protein import into peroxisome matrix, and SCP-2 sterol transfer family: H9J3U3_BOMMO, H9J4E2_BOMMO, H9J4R2_BOMMO, H9J9Y9_BOMMO, H9JAR3_BOMMO, H9JAZ4_BOMMO, H9JC73_BOMMO, inx-3, H9JF92_BOMMO, Scpx, H9JMV5_BOMMO, H9JMV6_BOMMO, H9JQ76_BOMMO, H9JT98_BOMMO, H9JX64_BOMMO
Protein import into peroxisome matrix, and SCP-2 sterol transfer family: H9J4E2_BOMMO, H9J4R2_BOMMO, H9JAR3_BOMMO, H9JAZ4_BOMMO, H9JC73_BOMMO, H9JF92_BOMMO, Scpx, H9JQ76_BOMMO, H9JT98_BOMMO, H9JX64_BOMMO
Pex2 / Pex12 amino terminal region, and Regulation of intracellular lipid transport: H9J4E2_BOMMO, H9JAR3_BOMMO, Scpx, H9JQ76_BOMMO, H9JT98_BOMMO
Class I peroxisomal membrane protein import: H9IXP6_BOMMO, H9J2P8_BOMMO, H9J526_BOMMO, H9JAT6_BOMMO, H9JHV1_BOMMO, H9JJN3_BOMMO, H9JL24_BOMMO, H9JNP0_BOMMO, GDAP1, H9JQJ3_BOMMO, H9JQJ4_BOMMO, H9JT26_BOMMO, H9JVP7_BOMMO, H9JVP8_BOMMO, H9JYB7_BOMMO
Class I peroxisomal membrane protein import: H9IXP6_BOMMO, H9J2P8_BOMMO, H9J526_BOMMO, H9JHV1_BOMMO, H9JL24_BOMMO, H9JNP0_BOMMO, H9JT26_BOMMO, H9JVP7_BOMMO, H9JVP8_BOMMO, H9JYB7_BOMMO
Protein import into peroxisome membrane, and Peroxisomal biogenesis factor 11 (PEX11): H9IXP6_BOMMO, H9JL24_BOMMO, H9JNP0_BOMMO, H9JVP7_BOMMO, H9JVP8_BOMMO
Phosphopantetheine binding, and KR domain: Ebony, H9IU83_BOMMO, H9IUW1_BOMMO, H9IX90_BOMMO, H9IX91_BOMMO, H9IXW6_BOMMO, H9IZZ2_BOMMO, H9J0A5_BOMMO, H9J0A6_BOMMO, H9J4A2_BOMMO, H9J564_BOMMO, H9J565_BOMMO, H9J6D5_BOMMO, H9J712_BOMMO, H9J7X3_BOMMO, H9J8C1_BOMMO, H9J8I9_BOMMO, H9JB39_BOMMO, H9JBG0_BOMMO, H9JDD1_BOMMO, FNSI, H9JEH2_BOMMO, H9JEZ9_BOMMO, H9JGB0_BOMMO, H9JGD2_BOMMO, H9JGD3_BOMMO, H9JGD4_BOMMO, H9JGD5_BOMMO, H9JGF4_BOMMO, H9JGF5_BOMMO, H9JH92_BOMMO, H9JJ20_BOMMO, CYP301A1, H9JJS6_BOMMO, H9JNK4_BOMMO, H9JQQ4_BOMMO, H9JR49_BOMMO, H9JSR3_BOMMO, H9JU32_BOMMO, H9JU33_BOMMO, H9JU34_BOMMO, H9JU35_BOMMO, H9JUD8_BOMMO, H9JUE0_BOMMO, H9JUE1_BOMMO, H9JUI0_BOMMO, H9JUK7_BOMMO, H9JUQ7_BOMMO, H9JUR5_BOMMO, H9JUR6_BOMMO, H9JUR8_BOMMO, H9JUS1_BOMMO, H9JUS2_BOMMO, H9JWW7_BOMMO, H9JXZ4_BOMMO, H9JYK0_BOMMO
Phosphopantetheine binding, and KR domain: Ebony, H9IU83_BOMMO, H9IUW1_BOMMO, H9IX90_BOMMO, H9IX91_BOMMO, H9IXW6_BOMMO, H9IZZ2_BOMMO, H9J0A5_BOMMO, H9J564_BOMMO, H9J565_BOMMO, H9J6D5_BOMMO, H9J712_BOMMO, H9J7X3_BOMMO, H9J8I9_BOMMO, H9JB39_BOMMO, H9JBG0_BOMMO, H9JDD1_BOMMO, FNSI, H9JEH2_BOMMO, H9JEZ9_BOMMO, H9JGB0_BOMMO, H9JGD2_BOMMO, H9JGD3_BOMMO, H9JGD4_BOMMO, H9JGD5_BOMMO, H9JGF4_BOMMO, H9JGF5_BOMMO, H9JH92_BOMMO, H9JJS6_BOMMO, H9JQQ4_BOMMO, H9JR49_BOMMO, H9JU32_BOMMO, H9JU33_BOMMO, H9JU34_BOMMO, H9JU35_BOMMO, H9JUD8_BOMMO, H9JUE0_BOMMO, H9JUE1_BOMMO, H9JUI0_BOMMO, H9JUK7_BOMMO, H9JUQ7_BOMMO, H9JUR5_BOMMO, H9JUR6_BOMMO, H9JUR8_BOMMO, H9JUS1_BOMMO, H9JUS2_BOMMO, H9JWW7_BOMMO, H9JXZ4_BOMMO, H9JYK0_BOMMO
Phosphopantetheine binding, and KR domain: Ebony, H9IU83_BOMMO, H9IUW1_BOMMO, H9IX90_BOMMO, H9IX91_BOMMO, H9IXW6_BOMMO, H9J0A5_BOMMO, H9J564_BOMMO, H9J565_BOMMO, H9J712_BOMMO, H9J8I9_BOMMO, H9JB39_BOMMO, H9JDD1_BOMMO, FNSI, H9JEH2_BOMMO, H9JEZ9_BOMMO, H9JGB0_BOMMO, H9JGD2_BOMMO, H9JGD3_BOMMO, H9JGD4_BOMMO, H9JGD5_BOMMO, H9JGF4_BOMMO, H9JGF5_BOMMO, H9JH92_BOMMO, H9JJS6_BOMMO, H9JQQ4_BOMMO, H9JU32_BOMMO, H9JU33_BOMMO, H9JU34_BOMMO, H9JU35_BOMMO, H9JUD8_BOMMO, H9JUE0_BOMMO, H9JUE1_BOMMO, H9JUI0_BOMMO, H9JUK7_BOMMO, H9JUQ7_BOMMO, H9JUR5_BOMMO, H9JUR6_BOMMO, H9JUR8_BOMMO, H9JUS1_BOMMO, H9JUS2_BOMMO, H9JWW7_BOMMO, H9JXZ4_BOMMO
Phosphopantetheine binding, and Fatty acid biosynthesis: Ebony, H9IUW1_BOMMO, H9IX90_BOMMO, H9IX91_BOMMO, H9J0A5_BOMMO, H9J564_BOMMO, H9J565_BOMMO, H9J712_BOMMO, H9J8I9_BOMMO, H9JB39_BOMMO, H9JDD1_BOMMO, FNSI, H9JEH2_BOMMO, H9JEZ9_BOMMO, H9JGB0_BOMMO, H9JGD3_BOMMO, H9JGD4_BOMMO, H9JGD5_BOMMO, H9JGF4_BOMMO, H9JGF5_BOMMO, H9JH92_BOMMO, H9JJS6_BOMMO, H9JQQ4_BOMMO, H9JU32_BOMMO, H9JU33_BOMMO, H9JU34_BOMMO, H9JU35_BOMMO, H9JUD8_BOMMO, H9JUE0_BOMMO, H9JUE1_BOMMO, H9JUK7_BOMMO, H9JUQ7_BOMMO, H9JUR5_BOMMO, H9JUR6_BOMMO, H9JUR8_BOMMO, H9JUS1_BOMMO, H9JUS2_BOMMO, H9JXZ4_BOMMO
Phosphopantetheine binding, and Fatty acid biosynthesis: Ebony, H9IUW1_BOMMO, H9IX90_BOMMO, H9IX91_BOMMO, H9J564_BOMMO, H9J565_BOMMO, H9J712_BOMMO, H9JB39_BOMMO, H9JDD1_BOMMO, FNSI, H9JEH2_BOMMO, H9JGB0_BOMMO, H9JGD3_BOMMO, H9JGD4_BOMMO, H9JGD5_BOMMO, H9JGF4_BOMMO, H9JGF5_BOMMO, H9JJS6_BOMMO, H9JU32_BOMMO, H9JU33_BOMMO, H9JU34_BOMMO, H9JU35_BOMMO, H9JUD8_BOMMO, H9JUE0_BOMMO, H9JUE1_BOMMO, H9JUK7_BOMMO, H9JUR5_BOMMO, H9JUR6_BOMMO, H9JUR8_BOMMO, H9JUS1_BOMMO, H9JUS2_BOMMO, H9JXZ4_BOMMO
Phosphopantetheine binding, and Fatty acid biosynthesis: Ebony, H9IX90_BOMMO, H9IX91_BOMMO, H9J564_BOMMO, H9J565_BOMMO, H9JB39_BOMMO, H9JDD1_BOMMO, H9JEH2_BOMMO, H9JGB0_BOMMO, H9JGD3_BOMMO, H9JGD4_BOMMO, H9JGD5_BOMMO, H9JGF4_BOMMO, H9JGF5_BOMMO, H9JU32_BOMMO, H9JU33_BOMMO, H9JU34_BOMMO, H9JU35_BOMMO, H9JUD8_BOMMO, H9JUE0_BOMMO, H9JUE1_BOMMO, H9JUR5_BOMMO, H9JUR6_BOMMO, H9JUR8_BOMMO, H9JUS1_BOMMO, H9JUS2_BOMMO, H9JXZ4_BOMMO
Phosphopantetheine binding, and Fatty acid biosynthesis: Ebony, H9IX91_BOMMO, H9J564_BOMMO, H9J565_BOMMO, H9JB39_BOMMO, H9JDD1_BOMMO, H9JEH2_BOMMO, H9JGD3_BOMMO, H9JGD4_BOMMO, H9JGD5_BOMMO, H9JGF4_BOMMO, H9JGF5_BOMMO, H9JU32_BOMMO, H9JU33_BOMMO, H9JU34_BOMMO, H9JU35_BOMMO, H9JUR5_BOMMO, H9JUR6_BOMMO, H9JUS1_BOMMO, H9JXZ4_BOMMO
Fatty acid biosynthesis, and Phosphopantetheine binding: Ebony, H9IX91_BOMMO, H9J565_BOMMO, H9JB39_BOMMO, H9JDD1_BOMMO, H9JEH2_BOMMO, H9JGF5_BOMMO, H9JU32_BOMMO, H9JU33_BOMMO, H9JU34_BOMMO, H9JU35_BOMMO, H9JUR6_BOMMO, H9JUS1_BOMMO, H9JXZ4_BOMMO
